Phosphatidylethanolamine biosynthesis in Cognatilysobacter lacus

Class: Phospholipid metabolism. Proteins placed by automatic annotation (unreviewed entries).

Sub-pathway: phosphatidylethanolamine from CDP-diacylglycerol
Step 2 of 2: phosphatidylserine decarboxylase (EC 4.1.1.65). Genes: psd (FW784_10150, A0A5D8Z6A9)
  a 1,2-diacyl-sn-glycero-3-phospho-L-serine + H(+) = a 1,2-diacyl-sn-glycero-3-phosphoethanolamine + CO2 [RHEA:20828]
